Organism: Ferrovum myxofaciens. Proteins placed by automatic annotation (unreviewed entries).

Sub-pathway: CMP-3-deoxy-D-manno-octulosonate from 3-deoxy-D-manno-octulosonate and CTP
Step 1 of 1: 3-deoxy-manno-octulosonate cytidylyltransferase (EC 2.7.7.38). Genes: kdsB (FEMY_12880, A0A8F3IHV7)
  3-deoxy-alpha-D-manno-oct-2-ulosonate + CTP = CMP-3-deoxy-beta-D-manno-octulosonate + diphosphate [RHEA:23448]

Pathway: CMP-3-deoxy-D-manno-octulosonate biosynthesis (nucleotide-sugar biosynthesis) in Ferrovum myxofaciens.
